L-lysine biosynthesis via DAP pathway in Marinobacter nauticus

Class: Amino-acid biosynthesis. Proteins placed by automatic annotation (unreviewed entries).

Sub-pathway: (S)-tetrahydrodipicolinate from L-aspartate
Step 1 of 4: aspartate kinase (EC 2.7.2.4). Genes: BEE62_08480 (A0A1M2UXQ5)
  L-aspartate + ATP = 4-phospho-L-aspartate + ADP [RHEA:23776]
Step 2 of 4: aspartate-semialdehyde dehydrogenase (EC 1.2.1.11). Genes: asd (BEE62_10740, A0A1M2UYU8)
  L-aspartate 4-semialdehyde + phosphate + NADP(+) = 4-phospho-L-aspartate + NADPH + H(+) [RHEA:24284]
Step 3 of 4: 4-hydroxy-tetrahydrodipicolinate synthase (EC 4.3.3.7). Genes: dapA (BEE62_11340, A0A1M2UZ58)
  L-aspartate 4-semialdehyde + pyruvate = (2S,4S)-4-hydroxy-2,3,4,5-tetrahydrodipicolinate + H2O + H(+) [RHEA:34171]
Step 4 of 4: 4-hydroxy-tetrahydrodipicolinate reductase (EC 1.17.1.8). Genes: dapB (BEE62_03485, A0A1M2UV61)
  (S)-2,3,4,5-tetrahydrodipicolinate + NAD(+) + H2O = (2S,4S)-4-hydroxy-2,3,4,5-tetrahydrodipicolinate + NADH + H(+) [RHEA:35323]
  (S)-2,3,4,5-tetrahydrodipicolinate + NADP(+) + H2O = (2S,4S)-4-hydroxy-2,3,4,5-tetrahydrodipicolinate + NADPH + H(+) [RHEA:35331]

Sub-pathway: LL-2,6-diaminopimelate from (S)-tetrahydrodipicolinate (succinylase route)
Step 1 of 3: 2,3,4,5-tetrahydropyridine-2,6-dicarboxylate N-succinyltransferase (EC 2.3.1.117). Genes: dapD (BEE62_07380, A0A1M2UX59)
  (S)-2,3,4,5-tetrahydrodipicolinate + succinyl-CoA + H2O = (S)-2-succinylamino-6-oxoheptanedioate + CoA [RHEA:17325]
Step 3 of 3: succinyl-diaminopimelate desuccinylase (EC 3.5.1.18). Genes: dapE (BEE62_07375, A0A1M2UXA3)
  N-succinyl-(2S,6S)-2,6-diaminopimelate + H2O = (2S,6S)-2,6-diaminopimelate + succinate [RHEA:22608]

Sub-pathway: DL-2,6-diaminopimelate from LL-2,6-diaminopimelate
Step 1 of 1: diaminopimelate epimerase (EC 5.1.1.7). Genes: dapF (BEE62_17960, A0A1M2USX4)
  (2S,6S)-2,6-diaminopimelate = meso-2,6-diaminopimelate [RHEA:15393]

Sub-pathway: L-lysine from DL-2,6-diaminopimelate
Step 1 of 1: diaminopimelate decarboxylase (EC 4.1.1.20). Genes: lysA (BEE62_17965, A0A1M2US76)
  meso-2,6-diaminopimelate + H(+) = L-lysine + CO2 [RHEA:15101]
